Organism: Micromonospora nigra. Proteins placed by automatic annotation (unreviewed entries).

Member: thymidylate synthase (FAD) (EC 2.1.1.148). Genes: thyX (GA0070616_4114, A0A1C6SM60)
  dUMP + (6R)-5,10-methylene-5,6,7,8-tetrahydrofolate + NADPH + H(+) = dTMP + (6S)-5,6,7,8-tetrahydrofolate + NADP(+) [RHEA:29043]

Pathway: dTTP biosynthesis (pyrimidine metabolism) in Micromonospora nigra.
